L-lysine biosynthesis via AAA pathway in Fusarium tricinctum

Class: Amino-acid biosynthesis. Proteins placed by automatic annotation (unreviewed entries).

Sub-pathway: L-alpha-aminoadipate from 2-oxoglutarate
Step 1 of 5: homocitrate synthase (EC 2.3.3.14). Genes: BKA59DRAFT_205109 (A0A8K0RTG4)
  acetyl-CoA + 2-oxoglutarate + H2O = (2R)-homocitrate + CoA + H(+) [RHEA:12929]
Step 3 of 5: homoaconitate hydratase (EC 4.2.1.36). Genes: BKA59DRAFT_466546 (A0A8K0SF17)
  (2R,3S)-homoisocitrate = cis-homoaconitate + H2O [RHEA:15485]

Sub-pathway: L-lysine from L-alpha-aminoadipate (fungal route)
Step 1 of 3: L-aminoadipate-semialdehyde dehydrogenase (EC 1.2.1.31); L-2-aminoadipate reductase (EC 1.2.1.95). Genes: BKA59DRAFT_557107 (A0A8K0WAJ1)
  (S)-2-amino-6-oxohexanoate + NAD(+) + H2O = L-2-aminoadipate + NADH + 2 H(+) [RHEA:12308]
  (S)-2-amino-6-oxohexanoate + AMP + diphosphate + NADP(+) = L-2-aminoadipate + NADPH + ATP + H(+) [RHEA:46936]
  (S)-2-amino-6-oxohexanoate + NADP(+) + H2O = L-2-aminoadipate + NADPH + 2 H(+) [RHEA:12304]
Step 3 of 3: saccharopine dehydrogenase (NAD(+), L-lysine-forming) (EC 1.5.1.7). Genes: BKA59DRAFT_386662 (A0A8K0SFG5)
  L-saccharopine + NAD(+) + H2O = L-lysine + 2-oxoglutarate + NADH + H(+) [RHEA:12440]
